Glycolysis (SMP0290558, PW294691)

Organism: Escherichia coli K-12
Category: Metabolite Pathway / Metabolic

Reactions among these elements
1. Fructose 1,6-bisphosphate <=> D-Glyceraldehyde 3-phosphate + Dihydroxyacetone phosphate; catalysed by fructose bisphosphate aldolase (fbaB, fbaA), fructose bisphosphate aldolase class I (fbaB)

Proteins
PTS system glucose-specific EIICB component (ptsG, P69786); Glucose-specific phosphotransferase enzyme IIA component (crr, P69783); Glucose-6-phosphate isomerase (pgi, P0A6T1); Fructose-bisphosphate aldolase class 1 (fbaB, P0A991); Glyceraldehyde-3-phosphate dehydrogenase A (gapA, P0A9B2); Phosphoglycerate kinase (pgk, P0A799); 2,3-bisphosphoglycerate-dependent phosphoglycerate mutase (gpmA, P62707); Enolase (eno, P0A6P9); Pyruvate kinase I (pykF, P0AD61); Pyruvate kinase II (pykA, P21599); Pgi

Genes in the diagram
ompF, pfkB

Compounds and other labels in the diagram
1,3-bisphosphoglycerate; 2-Phosphoglyceric acid; 3-Phosphoglyceric acid; Acetyl-CoA; Adenosine diphosphate; Adenosine triphosphate; D-Glucose; D-Glyceraldehyde 3-phosphate; Dihydroxyacetone phosphate; Fructose 1,6-bisphosphate; Fructose 6-phosphate; Hydrogen Ion; NAD; NADH; Phosphate; Phosphoenol pyruvate; Pyruvate; Pyruvic acid; Starch; Sucrose; Water

Description
Glycolysis is a metabolic pathway consisting of ten reactions that convert glucose to pyruvate, releasing energy to form ATP and NADH. It occurs in two phases: the chemical priming phase and the energy-yielding phase. In the priming phase, D-glucose, which can be imported or derived from galactose metabolism, is phosphorylated to glucose-6-phosphate by a hexokinase-like enzyme, using ATP. This is then converted to fructose-6-phosphate, which is further phosphorylated to fructose-1,6-bisphosphate by 6-phosphofructokinase, also using ATP. Aldolase then splits fructose-1,6-bisphosphate into dihydroxyacetone phosphate and glyceraldehyde-3-phosphate, which can interconvert via triosephosphate isomerase. In the energy-yielding phase, glyceraldehyde-3-phosphate is converted to 1,3-bisphosphoglycerate by glyceraldehyde-3-phosphate dehydrogenase, producing NADH in the process. ATP is generated when 1,3-bisphosphoglycerate is converted to 3-phosphoglycerate. Further steps involve the conversion of 3-phosphoglycerate to 2-phosphoglycerate by phosphoglycerate mutase, followed by conversion to phosphoenolpyruvate by enolase. Finally, pyruvate kinase converts phosphoenolpyruvate to pyruvate, producing ATP in the process. Pyruvate then participates in further metabolic pathways, including pyruvate metabolism, tyrosine metabolism, and the synthesis of pantothenate and CoA.

References
PMID 16742819, PMID 3023349, PMID 8905232, PMID 9278503, PMID 2457575, PMID 2960675, PMID 8764513, PMID 14511906, PMID 2549364, PMID 1593646, PMID 6235149, PMID 6310120, PMID 9097039, PMID 16738553, PMID 9531482, PMID 1862091, PMID 2990926, PMID 2546007, PMID 4942326